Organism: Setaria italica
Source: MapMan bin assignment (PLAZA 5.0)

Genes assigned to this bin (1):
- Seita.9G454600

MapMan bin: Protein translocation > nucleus > nucleocytoplasmic transport > cargo receptor activities > import karyopherin (IMB4)
Identifier: 23.5.1.2.5
Parent bin: Protein translocation > nucleus > nucleocytoplasmic transport > cargo receptor activities
